A KEGG organism pathway
Organism: Metabacillus hrfriensis (Prokaryotes > Bacteria > Bacilli > Metabacillus)
The steps and any description are KEGG's general ones. This genome's genes are matched to them by orthology.
Only part of this genome's gene assignments is listed here.

Genes:
  icd (QLQ22_19135): isocitrate dehydrogenase [K00031; EC 1.1.1.42]
  QLQ22_18935: AMP-binding protein [K01897; EC 6.2.1.3]

Name of this pathway: Peroxisome - Metabacillus hrfriensis
KEGG pathway mhrf04146
Class: Cellular Processes > Transport and catabolism
